MapMan bin: Protein modification > phosphorylation > protein aspartate phosphatase superfamily > FCP phosphatase families > subcluster H/CPL3-4 phosphatase
Species: Marchantia polymorpha
Database: MapMan bin assignment (MapMan store resource 538)
Identifier: 18.4.26.1.6
Parent bin: Protein modification > phosphorylation > protein aspartate phosphatase superfamily > FCP phosphatase families

Genes assigned to this bin (2):
- mapoly0036s0035
- mapoly0139s0004
